Urate degradation in Paraphoma chrysanthemicola

Class: Purine metabolism. Proteins placed by automatic annotation (unreviewed entries).

Sub-pathway: (S)-allantoin from urate
Step 1 of 3: factor independent urate hydroxylase (EC 1.7.3.3). Genes: FB567DRAFT_469221 (A0A8K0R8L0)
  urate + O2 + H2O = 5-hydroxyisourate + H2O2 [RHEA:21368]
